Hydrogen sulfide biosynthesis in Planktothrix tepida PCC 9214

Class: Sulfur metabolism. Proteins placed by automatic annotation (unreviewed entries).

Sub-pathway: sulfite from sulfate
Step 1 of 3: sulfate adenylyltransferase (EC 2.7.7.4). Genes: sat (PL9214650606, A0A1J1LRY7)
  sulfate + ATP + H(+) = adenosine 5'-phosphosulfate + diphosphate [RHEA:18133]
Step 2 of 3: adenylyl-sulfate kinase (EC 2.7.1.25). Genes: cysC (PL9214650196, A0A1J1LQA0)
  adenosine 5'-phosphosulfate + ATP = 3'-phosphoadenylyl sulfate + ADP + H(+) [RHEA:24152]
Step 3 of 3: phosphoadenylyl-sulfate reductase (thioredoxin) (EC 1.8.4.8). Genes: cysH (PL9214290173, A0A1J1LD99)
  [thioredoxin]-disulfide + sulfite + adenosine 3',5'-bisphosphate + 2 H(+) = [thioredoxin]-dithiol + 3'-phosphoadenylyl sulfate [RHEA:11724]
